Pathway: O-Antigen nucleotide sugar biosynthesis - Tolypothrix sp. PCC 7910
KEGG pathway toq00541
Organism: Tolypothrix sp. PCC 7910 (Prokaryotes > Bacteria > Cyanobacteriota > Tolypothrix)
Genes are placed on KEGG's reference pathway by orthology. The organism may not use every step.
Class: Metabolism > Glycan biosynthesis and metabolism

[dTDP-L-Rha biosynthesis, Glc-1P => dTDP-L-Rha (module M00793, complete in this genome)]
Step 1: D-Glucose 1-phosphate => dTDP-glucose. dTTP + D-Glucose 1-phosphate <=> Diphosphate + dTDP-glucose (R02328, EC 2.7.7.24). Catalysed by glucose-1-phosphate thymidylyltransferase: rfbA (HCG51_06945).
Step 2: dTDP-glucose => dTDP-4-oxo-6-deoxy-D-glucose. dTDP-glucose <=> dTDP-4-oxo-6-deoxy-D-glucose + H2O (R06513, EC 4.2.1.46). Catalysed by dTDP-glucose 4,6-dehydratase: rfbB (HCG51_06950).
Step 3: dTDP-4-oxo-6-deoxy-D-glucose <=> dTDP-4-dehydro-beta-L-rhamnose (R06514, EC 5.1.3.13). Catalysed by dTDP-4-dehydrorhamnose 3,5-epimerase: rfbC (HCG51_06940), rfbC (HCG51_13085), rfbC (HCG51_18120).
Step 4: dTDP-4-dehydro-beta-L-rhamnose => dTDP-L-rhamnose. dTDP-L-rhamnose + NADP+ <=> dTDP-4-dehydro-beta-L-rhamnose + NADPH + H+ (R02777, EC 1.1.1.133). Catalysed by dTDP-4-dehydrorhamnose reductase: rfbD (HCG51_06935), HCG51_24985.

[GDP-L-Fuc biosynthesis, GDP-Man => GDP-L-Fuc (module M01016, complete in this genome)]
Step 1: GDP-mannose => GDP-4-dehydro-6-deoxy-D-mannose. GDP-mannose <=> GDP-4-dehydro-6-deoxy-D-mannose + H2O (R00888, EC 4.2.1.47). Catalysed by GDPmannose 4,6-dehydratase: gmd (HCG51_06970), HCG51_15565.
Step 2: GDP-4-dehydro-6-deoxy-D-mannose => GDP-L-fucose. GDP-L-fucose + NADP+ <=> GDP-4-dehydro-6-deoxy-D-mannose + NADPH + H+ (R05692, EC 1.1.1.271). Catalysed by GDP-L-fucose synthase: HCG51_06975.

[Further reactions]
  UDP-glucose => UDP-glucuronate. UDP-glucose + H2O + 2 NAD+ <=> UDP-glucuronate + 2 NADH + 2 H+ (R00286, EC 1.1.1.22). Catalysed by UDPglucose 6-dehydrogenase: HCG51_21745.
  D-Glucose 1-phosphate <=> CDP-glucose. CTP + D-Glucose 1-phosphate <=> Diphosphate + CDP-glucose (R00956, EC 2.7.7.33). Catalysed by glucose-1-phosphate cytidylyltransferase: HCG51_13095, rfbF (HCG51_18145).
  CDP-3,6-dideoxy-D-glucose <=> CDP-3,6-dideoxy-D-mannose (R04266, EC 5.1.3.10). Catalysed by CDP-paratose 2-epimerase: HCG51_15615, HCG51_15620, HCG51_15705, HCG51_15720.
  UDP-N-acetyl-alpha-D-glucosamine <=> UDP-N-acetyl-D-mannosamine (R00420, EC 5.1.3.14). Catalysed by UDP-N-acetylglucosamine 2-epimerase (non-hydrolysing): wecB (HCG51_16795).
  D-Mannose 1-phosphate <=> GDP-mannose. GTP + D-Mannose 1-phosphate <=> Diphosphate + GDP-mannose (R00885, EC 2.7.7.13). Catalysed by mannose-1-phosphate guanylyltransferase: HCG51_22200; mannose-1-phosphate guanylyltransferase: HCG51_30340; mannose-1-phosphate guanylyltransferase / phosphomannomutase: HCG51_08965.
  D-Glucose 1-phosphate <=> UDP-glucose. UTP + D-Glucose 1-phosphate <=> Diphosphate + UDP-glucose (R00289, EC 2.7.7.9). Catalysed by UTP---glucose-1-phosphate uridylyltransferase: HCG51_22200.
  N-Acetyl-alpha-D-glucosamine 1-phosphate => UDP-N-acetyl-alpha-D-glucosamine. UTP + N-Acetyl-alpha-D-glucosamine 1-phosphate <=> Diphosphate + UDP-N-acetyl-alpha-D-glucosamine (R00416, EC 2.7.7.23). Catalysed by bifunctional UDP-N-acetylglucosamine pyrophosphorylase / glucosamine-1-phosphate N-acetyltransferase: glmU (HCG51_07715).

[Modules complete in this genome]
  dTDP-L-Rha biosynthesis, Glc-1P => dTDP-L-Rha (M00793)
  GDP-L-Fuc biosynthesis, GDP-Man => GDP-L-Fuc (M01016)
  GDP-D-Rha4N biosynthesis, Fru-6P => GDP-D-Rha4N (M01006)
